Pathway: Monobactam biosynthesis - Debaryomyces hansenii
KEGG pathway dha00261
Organism: Debaryomyces hansenii (Eukaryotes > Fungi > Ascomycetes > Pichiomycetes)
Projected from a reference pathway through KEGG orthologs, so not all of it need apply to this organism.
Class: Metabolism > Biosynthesis of other secondary metabolites

Monobactams are beta-lactam antibiotics containing a monocyclic beta-lactam nucleus, which is structurally different from penicillin and cephalosporin core structures with another fused ring. This diagram shows biosynthesis of nocardicin A, a naturally occurring monobactam, via the pentapeptide formed by condensation of L-4-hydroxyphenylglycine (L-pHPG), L-arginine and L-serine. Other naturally occurring monobactams are also shown but the biosynthetic pathway is not yet fully characterized. Sulfazecin and other 3-aminomonobactamic acid derivatives are derived from serine or threonine, and tabtoxinine-beta-lactam is a phytotoxin. Aztreonam, a synthetic monobactam originally isolated as SQ 26,180 from Chromobacterium violaceum, is the first clinically used monobactam.

Reactions:
L-Aspartate => 4-Phospho-L-aspartate. ATP + L-Aspartate <=> ADP + 4-Phospho-L-aspartate (R00480, EC 2.7.2.4). Catalysed by aspartate kinase: DEHA2C07282g.
Sulfate => Adenylyl sulfate. ATP + Sulfate <=> Diphosphate + Adenylyl sulfate (R00529, EC 2.7.7.4). Catalysed by sulfate adenylyltransferase: DEHA2D06138g.

Other genes on the map:
DEHA2D11396g: DEHA2D11396p [K00133; EC 1.2.1.11]

Compounds on the reference map, across all species:
S-Adenosyl-L-methionine; Pyruvate; L-Aspartate; Sulfate; L-Arginine; L-Serine; L-Tyrosine; L-Threonine; Adenylyl sulfate; L-Aspartate 4-semialdehyde; Isonocardicin A; 3-(4-Hydroxyphenyl)pyruvate; Nocardicin E; Nocardicin A; 4-Phospho-L-aspartate; (S)-4-Hydroxymandelate; 4-Hydroxyphenylglyoxylate; 2,3,4,5-Tetrahydrodipicolinate; N-Acetyl-L-2-amino-6-oxopimelate; L-4-Hydroxyphenylglycine; SQ 26180; Nocardicin C; Isonocardicin C; Nocardicin G; (2S,4S)-4-Hydroxy-2,3,4,5-tetrahydrodipicolinate; C20911; C20912; C20913; C20914; C20915; C20916; Tabtoxin; Tabtoxinine-beta-lactam; Isotabtoxin; Tabtoxinine-delta-lactam; N1-Acetyl-tabtoxinine-beta-lactam; Sulfazecin; MM 42842; 3alpha-Hydroxy-3-aminoacylmonobactamic acid

Related pathways:
Alanine, aspartate and glutamate metabolism; Glycine, serine and threonine metabolism; Lysine biosynthesis; Phenylalanine, tyrosine and tryptophan biosynthesis
